# Porphyrin metabolism - Amycolatopsis carbonis
KEGG pathway acab00860
Organism: Amycolatopsis carbonis (Prokaryotes > Bacteria > Actinomycetota > Amycolatopsis)
The steps and any description are KEGG's general ones. This genome's genes are matched to them by orthology.
Class: Metabolism > Metabolism of cofactors and vitamins

Porphyrins are a group of chemical compounds with the backbone ring structure consisting of four linked pyrrole units. Metal complexes of porphyrins, as well as those of corrinoids with the one-carbon shorter ring structure, play important biological roles. They include iron-containing heme, magnesium-containing chlorophyll, nickel-containing coenzyme F430 and cobalt-containing cobamide (such as vitamin B12 coenzyme) as shown in this map.

## Cobalamin biosynthesis, cobyrinate a,c-diamide => cobalamin (module M00122, complete in this genome)
1. Cob(II)yrinate a,c diamide => Adenosyl cobyrinate a,c diamide. 2 ATP + 2 Cob(II)yrinate a,c diamide + [Reduced NADPH---hemoprotein reductase] <=> 2 Triphosphate + 2 Adenosyl cobyrinate a,c diamide + [Oxidized NADPH---hemoprotein reductase] (R12184, EC 2.5.1.17). Catalysed by cob(I)alamin adenosyltransferase: QRX50_16670, QRX50_33990; cob(I)alamin adenosyltransferase: cobO (QRX50_20395).
2. Adenosyl cobyrinate a,c diamide => Adenosyl cobyrinate hexaamide. Adenosyl cobyrinate a,c diamide + 4 L-Glutamine + 4 ATP + 4 H2O <=> Adenosyl cobyrinate hexaamide + 4 L-Glutamate + 4 Orthophosphate + 4 ADP (R05225, EC 6.3.5.10). Catalysed by adenosylcobyric acid synthase: QRX50_20440.
3. Adenosyl cobyrinate hexaamide => Adenosyl cobinamide. ATP + Adenosyl cobyrinate hexaamide + (R)-1-Aminopropan-2-ol <=> ADP + Orthophosphate + Adenosyl cobinamide (R07302, EC 6.3.1.10). Catalysed by adenosylcobinamide-phosphate synthase: QRX50_01715, QRX50_20435.
4. Adenosyl cobinamide => Adenosyl cobinamide phosphate. Adenosyl cobinamide + ATP <=> Adenosyl cobinamide phosphate + ADP (R05221, EC 2.7.1.156). Catalysed by adenosylcobinamide kinase / adenosylcobinamide-phosphate guanylyltransferase: QRX50_20430. Alternatively: Adenosyl cobinamide + GTP <=> Adenosyl cobinamide phosphate + GDP (R06558, EC 2.7.1.156). Catalysed by adenosylcobinamide kinase / adenosylcobinamide-phosphate guanylyltransferase: QRX50_20430.
Alternative to steps 3-4: Adenosyl cobyrinate hexaamide => Adenosyl cobinamide phosphate. Adenosyl cobyrinate hexaamide + D-1-Aminopropan-2-ol O-phosphate + ATP <=> Adenosyl cobinamide phosphate + ADP + Orthophosphate (R06529, EC 6.3.1.10). Catalysed by adenosylcobinamide-phosphate synthase: QRX50_01715, QRX50_20435.
5. Adenosyl cobinamide phosphate => Adenosine-GDP-cobinamide. Adenosyl cobinamide phosphate + GTP <=> Adenosine-GDP-cobinamide + Diphosphate (R05222, EC 2.7.7.62). Catalysed by adenosylcobinamide kinase / adenosylcobinamide-phosphate guanylyltransferase: QRX50_20430.
6. New starting compound: Dimethylbenzimidazole => N1-(5-Phospho-alpha-D-ribosyl)-5,6-dimethylbenzimidazole. Nicotinate D-ribonucleotide + Dimethylbenzimidazole <=> Nicotinate + N1-(5-Phospho-alpha-D-ribosyl)-5,6-dimethylbenzimidazole + H+ (R04148, EC 2.4.2.21). Catalysed by nicotinate-nucleotide--dimethylbenzimidazole phosphoribosyltransferase: cobT (QRX50_20425), cobT (QRX50_46065).
7. N1-(5-Phospho-alpha-D-ribosyl)-5,6-dimethylbenzimidazole => alpha-Ribazole. N1-(5-Phospho-alpha-D-ribosyl)-5,6-dimethylbenzimidazole + H2O <=> alpha-Ribazole + Orthophosphate (R04594, EC 3.1.3.73). Catalysed by ribonuclease H / adenosylcobalamin/alpha-ribazole phosphatase: QRX50_01685.
8. Adenosine-GDP-cobinamide + alpha-Ribazole => Cobamide coenzyme. Cobamide coenzyme + GMP <=> Adenosine-GDP-cobinamide + alpha-Ribazole (R05223, EC 2.7.8.26). Catalysed by adenosylcobinamide-GDP ribazoletransferase: QRX50_20420.

## Heme biosynthesis, bacteria, glutamyl-tRNA => coproporphyrin III => heme (module M00926, complete in this genome)
1. L-Glutamyl-tRNA(Glu) => (S)-4-Amino-5-oxopentanoate. L-Glutamyl-tRNA(Glu) + NADPH + H+ <=> (S)-4-Amino-5-oxopentanoate + tRNA(Glu) + NADP+ (R04109, EC 1.2.1.70). Catalysed by glutamyl-tRNA reductase: QRX50_05045.
2. (S)-4-Amino-5-oxopentanoate => 5-Aminolevulinate. 5-Aminolevulinate <=> (S)-4-Amino-5-oxopentanoate (R02272, EC 5.4.3.8). Catalysed by glutamate-1-semialdehyde 2,1-aminomutase: QRX50_04595, hemL (QRX50_04930).
3. 5-Aminolevulinate => Porphobilinogen. 2 5-Aminolevulinate <=> Porphobilinogen + 2 H2O (R00036, EC 4.2.1.24). Catalysed by porphobilinogen synthase: hemB (QRX50_05030).
4. Porphobilinogen => Hydroxymethylbilane. 4 Porphobilinogen + H2O <=> Hydroxymethylbilane + 4 Ammonia (R00084, EC 2.5.1.61). Catalysed by hydroxymethylbilane synthase: hemC (QRX50_05040).
5. Hydroxymethylbilane => Uroporphyrinogen III. Hydroxymethylbilane <=> Uroporphyrinogen III + H2O (R03165, EC 4.2.1.75). Catalysed by uroporphyrinogen-III synthase: QRX50_01900; uroporphyrinogen III methyltransferase / synthase: QRX50_05035.
6. Uroporphyrinogen III => Coproporphyrinogen III. Uroporphyrinogen III <=> Coproporphyrinogen III + 4 CO2 (R03197, EC 4.1.1.37). Catalysed by uroporphyrinogen decarboxylase: hemE (QRX50_43750).
7. Coproporphyrinogen III => Coproporphyrin III. Coproporphyrinogen III + 3 Oxygen <=> Coproporphyrin III + 3 Hydrogen peroxide (R04178, EC 1.3.3.15). Catalysed by protoporphyrinogen/coproporphyrinogen III oxidase: hemG (QRX50_43745).
8. Coproporphyrin III => Fe-coproporphyrin III. Fe-coproporphyrin III + 2 H+ <=> Coproporphyrin III + Fe2+ (R11329, EC 4.99.1.9). Catalysed by protoporphyrin/coproporphyrin ferrochelatase: QRX50_32265.
9. Fe-coproporphyrin III => Heme. Fe-coproporphyrin III + 2 Hydrogen peroxide <=> Heme + 2 CO2 + 4 H2O (R11522, EC 1.3.98.5). Catalysed by hydrogen peroxide-dependent heme synthase: QRX50_43740.

## Siroheme biosynthesis, glutamyl-tRNA => siroheme (module M00846, complete in this genome)
1. L-Glutamyl-tRNA(Glu) => (S)-4-Amino-5-oxopentanoate. Reaction R04109 (QRX50_05045), as in step 1 of module M00926.
2. (S)-4-Amino-5-oxopentanoate => 5-Aminolevulinate. Reaction R02272 (QRX50_04595, hemL), as in step 2 of module M00926.
3. 5-Aminolevulinate => Porphobilinogen. Reaction R00036 (hemB), as in step 3 of module M00926.
4. Porphobilinogen => Hydroxymethylbilane. Reaction R00084 (hemC), as in step 4 of module M00926.
5. Hydroxymethylbilane => Uroporphyrinogen III. Reaction R03165 (QRX50_01900, QRX50_05035), as in step 5 of module M00926.
6. Uroporphyrinogen III => Precorrin 2. 2 S-Adenosyl-L-methionine + Uroporphyrinogen III <=> 2 S-Adenosyl-L-homocysteine + Precorrin 2 (R03194, EC 2.1.1.107). Catalysed by uroporphyrin-III C-methyltransferase / precorrin-2 dehydrogenase / sirohydrochlorin ferrochelatase: cobA (QRX50_31990); uroporphyrinogen III methyltransferase / synthase: QRX50_05035.
7. Precorrin 2 => Sirohydrochlorin. Precorrin 2 + NAD+ <=> Sirohydrochlorin + NADH + H+ (R03947, EC 1.3.1.76). Catalysed by uroporphyrin-III C-methyltransferase / precorrin-2 dehydrogenase / sirohydrochlorin ferrochelatase: cobA.
8. Sirohydrochlorin => Siroheme. Siroheme + 2 H+ <=> Fe2+ + Sirohydrochlorin (R02864, EC 4.99.1.4). Catalysed by uroporphyrin-III C-methyltransferase / precorrin-2 dehydrogenase / sirohydrochlorin ferrochelatase: cobA.

## Cobalamin biosynthesis, aerobic, uroporphyrinogen III => precorrin 2 => cobyrinate a,c-diamide (module M00925, partly present)
1. Uroporphyrinogen III => Precorrin 2. Reaction R03194 (cobA, QRX50_05035), as in step 6 of module M00846.
2. Precorrin 2 => Precorrin 3A. S-Adenosyl-L-methionine + Precorrin 2 <=> S-Adenosyl-L-homocysteine + Precorrin 3A + H+ (R03948, EC 2.1.1.130). Catalysed by precorrin-2 C20-methyltransferase / precorrin-3B C17-methyltransferase: QRX50_20350.
3. Precorrin 3A => Precorrin 3B. Precorrin 3A + Oxygen + NADH + H+ <=> Precorrin 3B + NAD+ + H2O (R05217, EC 1.14.13.83). Catalysed by precorrin-3B synthase: QRX50_20340.
4. Precorrin 3B => Precorrin 4. S-Adenosyl-L-methionine + Precorrin 3B <=> S-Adenosyl-L-homocysteine + Precorrin 4 (R05180, EC 2.1.1.131). Catalysed by precorrin-2 C20-methyltransferase / precorrin-3B C17-methyltransferase: QRX50_20350.
5. Precorrin 4 => Precorrin 5. S-Adenosyl-L-methionine + Precorrin 4 <=> S-Adenosyl-L-homocysteine + Precorrin 5 (R05181, EC 2.1.1.133). Catalysed by precorrin-4/cobalt-precorrin-4 C11-methyltransferase: cobM (QRX50_20380).
6. Precorrin 5 => Precorrin 6X. Precorrin 6X + Acetate + S-Adenosyl-L-homocysteine <=> Precorrin 5 + S-Adenosyl-L-methionine + H2O (R05219, EC 2.1.1.152). Catalysed by precorrin-6A synthase: cobF (QRX50_21410).
7. Precorrin 6X => Precorrin 6Y. Precorrin 6Y + NADP+ <=> Precorrin 6X + NADPH + H+ (R05150, EC 1.3.1.54). Catalysed by precorrin-6A/cobalt-precorrin-6A reductase: QRX50_20370.
8. Precorrin 6Y => Precorrin 8X. 2 S-Adenosyl-L-methionine + Precorrin 6Y <=> 2 S-Adenosyl-L-homocysteine + Precorrin 8X + CO2 (R05149, EC 2.1.1.132). Catalysed by precorrin-6B C5,15-methyltransferase / cobalt-precorrin-6B C5,C15-methyltransferase: cbiE (QRX50_20385).
9. Precorrin 8X <=> Hydrogenobyrinate (R05177, EC 5.4.99.61). Catalysed by precorrin-8X/cobalt-precorrin-8 methylmutase: QRX50_20345.
10. Hydrogenobyrinate => Hydrogenobyrinate a,c diamide. Hydrogenobyrinate + 2 L-Glutamine + 2 ATP + 2 H2O <=> Hydrogenobyrinate a,c diamide + 2 Orthophosphate + 2 L-Glutamate + 2 ADP (R05224, EC 6.3.5.9). Catalysed by cobyrinic acid a,c-diamide synthase: QRX50_20400.
11. Hydrogenobyrinate a,c diamide => Cob(II)yrinate a,c diamide. Hydrogenobyrinate a,c diamide + Cobalt ion + ATP + H2O <=> Cob(II)yrinate a,c diamide + Orthophosphate + ADP + H+ (R05227, EC 6.6.1.2). Catalysed by cobaltochelatase CobN: cobN (QRX50_20315).

## Heme biosynthesis, plants and bacteria, glutamate => heme (module M00121, partly present)
1. L-Glutamate => L-Glutamyl-tRNA(Glu). tRNA(Glu) + L-Glutamate + ATP <=> L-Glutamyl-tRNA(Glu) + Diphosphate + AMP (R05578, EC 6.1.1.17). Catalysed by glutamyl-tRNA synthetase: QRX50_46820.
2. L-Glutamyl-tRNA(Glu) => (S)-4-Amino-5-oxopentanoate. Reaction R04109 (QRX50_05045), as in step 1 of module M00926.
3. (S)-4-Amino-5-oxopentanoate => 5-Aminolevulinate. Reaction R02272 (QRX50_04595, hemL), as in step 2 of module M00926.
4. 5-Aminolevulinate => Porphobilinogen. Reaction R00036 (hemB), as in step 3 of module M00926.
5. Porphobilinogen => Hydroxymethylbilane. Reaction R00084 (hemC), as in step 4 of module M00926.
6. Hydroxymethylbilane => Uroporphyrinogen III. Reaction R03165 (QRX50_01900, QRX50_05035), as in step 5 of module M00926.
7. Uroporphyrinogen III => Coproporphyrinogen III. Reaction R03197 (hemE), as in step 6 of module M00926.
8. Coproporphyrinogen III => Protoporphyrinogen IX. Reaction R03220 or R06895. No gene is listed for this step.
9. Protoporphyrinogen IX => Protoporphyrin. Protoporphyrinogen IX + 3 Oxygen <=> Protoporphyrin + 3 Hydrogen peroxide (R03222, EC 1.3.3.4). Catalysed by protoporphyrinogen/coproporphyrinogen III oxidase: hemG. Alternatively: Protoporphyrinogen IX + 3 Quinone <=> Protoporphyrin + 3 Hydroquinone (R09489, EC 1.3.5.3). Catalysed by menaquinone-dependent protoporphyrinogen oxidase: QRX50_29475, QRX50_41975.
10. Protoporphyrin => Heme. Protoporphyrin + Fe2+ <=> Heme + 2 H+ (R00310, EC 4.98.1.1). Catalysed by protoporphyrin/coproporphyrin ferrochelatase: QRX50_32265.

## Further reactions
Cobalt-sirohydrochlorin => Cobalt-factor III. Cobalt-sirohydrochlorin + S-Adenosyl-L-methionine <=> Cobalt-factor III + S-Adenosyl-L-homocysteine (R05808, EC 2.1.1.151). Catalysed by precorrin-2 C20-methyltransferase / precorrin-3B C17-methyltransferase: QRX50_20350.
Cobalt-precorrin 4 => Cobalt-precorrin 5A. Cobalt-precorrin 4 + S-Adenosyl-L-methionine <=> Cobalt-precorrin 5A + S-Adenosyl-L-homocysteine (R05810, EC 2.1.1.271). Catalysed by precorrin-4/cobalt-precorrin-4 C11-methyltransferase: cobM.
Cobalt-precorrin 6 => Cobalt-dihydro-precorrin 6. Cobalt-precorrin 6 + NADH + H+ <=> Cobalt-dihydro-precorrin 6 + NAD+ (R05812, EC 1.3.1.106). Catalysed by precorrin-6A/cobalt-precorrin-6A reductase: QRX50_20370.
Cobalt-dihydro-precorrin 6 => Cobalt-precorrin 7. Cobalt-dihydro-precorrin 6 + S-Adenosyl-L-methionine <=> Cobalt-precorrin 7 + S-Adenosyl-L-homocysteine + CO2 (R07774, EC 2.1.1.196). Catalysed by precorrin-6B C5,15-methyltransferase / cobalt-precorrin-6B C5,C15-methyltransferase: cbiE.
Cobalt-precorrin 7 => Cobalt-precorrin 8. Cobalt-precorrin 7 + S-Adenosyl-L-methionine <=> Cobalt-precorrin 8 + S-Adenosyl-L-homocysteine (R07775, EC 2.1.1.289). Catalysed by precorrin-6B C5,15-methyltransferase / cobalt-precorrin-6B C5,C15-methyltransferase: cbiE.
Cobalt-precorrin 8 <=> Cobyrinate (R05814, EC 5.4.99.60). Catalysed by precorrin-8X/cobalt-precorrin-8 methylmutase: QRX50_20345.
Cobyrinate => Cob(II)yrinate a,c diamide. Cobyrinate + 2 L-Glutamine + 2 ATP + 2 H2O <=> Cob(II)yrinate a,c diamide + 2 L-Glutamate + 2 ADP + 2 Orthophosphate (R05815, EC 6.3.5.11). Catalysed by cobyrinic acid a,c-diamide synthase: QRX50_20400.
Cob(I)yrinate a,c diamide => Adenosyl cobyrinate a,c diamide. Cob(I)yrinate a,c diamide + ATP <=> Adenosyl cobyrinate a,c diamide + Triphosphate (R05220, EC 2.5.1.17). Catalysed by cob(I)alamin adenosyltransferase: QRX50_16670, QRX50_33990; cob(I)alamin adenosyltransferase: cobO.
Uroporphyrinogen I => Coproporphyrinogen I. Uroporphyrinogen I <=> Coproporphyrinogen I + 4 CO2 (R04972, EC 4.1.1.37). Catalysed by uroporphyrinogen decarboxylase: hemE.
Protoporphyrin => Magnesium protoporphyrin. ATP + Protoporphyrin + Magnesium cation + H2O <=> ADP + Orthophosphate + Magnesium protoporphyrin + 2 H+ (R03877, EC 6.6.1.1). Catalysed by magnesium chelatase subunit D: QRX50_20390; magnesium chelatase subunit I: QRX50_32275.
Fe2+ => Fe3+. Oxygen + 4 Fe2+ + 4 H+ <=> 4 Fe3+ + 2 H2O (R00078, EC 1.16.3.1). Catalysed by bacterioferritin B: QRX50_07335.
Heme => Heme O. Heme + H2O + trans,trans-Farnesyl diphosphate <=> Heme O + Diphosphate (R07411, EC 2.5.1.141). Catalysed by heme o synthase: QRX50_42940.
Heme O => Heme A. Heme O + H2O + 2 Acceptor <=> Heme A + 2 Reduced acceptor (R07412, EC 1.17.99.9). Catalysed by heme a synthase: QRX50_42860.
Heme => Biliverdin + Fe2+. Heme + 6 Reduced ferredoxin + 3 Oxygen + 6 H+ <=> Biliverdin + Fe2+ + CO + 6 Oxidized ferredoxin + 3 H2O (R11579, EC 1.14.15.20). Catalysed by heme oxygenase (biliverdin-producing, ferredoxin): QRX50_12630.
Cob(I)alamin => Cobamide coenzyme. ATP + Cob(I)alamin <=> Triphosphate + Cobamide coenzyme (R01492, EC 2.5.1.17). Catalysed by cob(I)alamin adenosyltransferase: QRX50_16670, QRX50_33990; cob(I)alamin adenosyltransferase: cobO.
Cobinamide => Adenosyl cobinamide. ATP + Cobinamide <=> Triphosphate + Adenosyl cobinamide (R07268, EC 2.5.1.17). Catalysed by cob(I)alamin adenosyltransferase: QRX50_16670, QRX50_33990; cob(I)alamin adenosyltransferase: cobO.

## Modules complete in this genome
Cobalamin biosynthesis, cobyrinate a,c-diamide => cobalamin (M00122)
Siroheme biosynthesis, glutamyl-tRNA => siroheme (M00846)
Heme biosynthesis, bacteria, glutamyl-tRNA => coproporphyrin III => heme (M00926)
